2509433.3 (emmamglass/ProbioticsAndWomensHealth): Exchange and demand reactions
Organism: Senegalimassilia faecalis
49 reactions.

Boundary reactions, extracellular, both ways: Inosine; Trithionate; L-Methionine; Folate; Cl-; Mg; PAN; L-Phenylalanine; L-Leucine; Na+; K+; Fe2+; Adenosine; L-Proline; Ca2+; Sulfate; Nitrate; Mn2+; Co2+; L-Tryptophan; Pyridoxol; BIOT; Phosphate; Deoxycytidine; L-Tyrosine; L-Valine; Nicotinamide; L-Histidine; Riboflavin; Thiamin; H2O; H+; Nitrite; Menaquinol 8; D-fructose-6-phosphate; L-Alanine; L-Arginine; L-Asparagine; L-Aspartate; L-Cysteine; L-Glutamine; L-Glutamate; Glycine; L-Isoleucine; L-Lysine; L-Serine; L-Threonine; D-Glucose.
Boundary reactions, cytosol, leaves the system: Biomass.